MapMan bin: Protein homeostasis > ubiquitin-proteasome system > 26S proteasome > 19S regulatory particle > lid subcomplex > regulatory component RPN6
Species: Oryza sativa Japonica Group
Database: MapMan bin assignment (MapMan store resource 541)
Identifier: 19.2.5.2.2.3
Parent bin: Protein homeostasis > ubiquitin-proteasome system > 26S proteasome > 19S regulatory particle > lid subcomplex

Genes assigned to this bin (2):
- LOC4335951 (26S proteasome non-ATPase regulatory subunit 11 homolog)
- LOC_Os03g37950
